Protein sumoylation in Anopheles stephensi

Class: Protein modification. Proteins placed by automatic annotation (unreviewed entries).

Other members. Genes: ASTEI01358 (A0A182XYS2), ASTEI08473 (A0A182YJ37), ASTEI11349 (A0A182YSB3)
